One subsystem of EMBL GEMs Aquincola tertiaricarbonis MIMtkpLc11, a genome-scale metabolic model of Aquincola tertiaricarbonis MIMtkpLc11: 4 reactions.
The model file names no subsystems; reactions are grouped by the subsystem or pathway that their identifiers have in BiGG, VMH, KEGG or MetaCyc, so a group may be only a fragment of its pathway.

1. Cyanate transport via proton symport
   Cyanate [extracellular space] + H+ [extracellular space] -> Cyanate [cytosol] + H+ [cytosol]

2. D-galactarte transport via proton symport, reversible
   D-Galactarate [extracellular space] + H+ [extracellular space] <-> D-Galactarate [cytosol] + H+ [cytosol]

3. D-glucarate transport via proton symport, reversible
   D-Glucarate [extracellular space] + H+ [extracellular space] <-> D-Glucarate [cytosol] + H+ [cytosol]

4. 3-hydroxycinnamic acid transport via proton symport, reversible
   3-hydroxycinnamic acid [extracellular space] + H+ [extracellular space] <-> 3-hydroxycinnamic acid [cytosol] + H+ [cytosol]

Subsystem: Putative Transporters